Organism: Olea europaea
Source: MapMan bin assignment (PLAZA 5.0)

Genes assigned to this bin (3):
- Oeu038700.2
- Oeu048576.1
- Oeu050864.1

MapMan bin: Protein modification > phosphorylation > CMGC protein kinase superfamily > CK-II protein kinase heterodimer > catalytic subunit alpha
Identifier: 18.4.3.9.1
Parent bin: Protein modification > phosphorylation > CMGC protein kinase superfamily > CK-II protein kinase heterodimer
